Organism: Deferribacter autotrophicus. Proteins placed by automatic annotation (unreviewed entries).

Sub-pathway: UMP from uracil
Step 1 of 1: uracil phosphoribosyltransferase (EC 2.4.2.9). Genes: upp (FHQ18_00055, A0A5A8F7Y9)
  UMP + diphosphate = 5-phospho-alpha-D-ribose 1-diphosphate + uracil [RHEA:13017]

Pathway: UMP biosynthesis via salvage pathway (pyrimidine metabolism) in Deferribacter autotrophicus.
